# Bacterial secretion system - Prevotella melaninogenica
KEGG pathway pmz03070
Organism: Prevotella melaninogenica (Prokaryotes > Bacteria > Bacteroidota > Prevotella)
Genes are placed on KEGG's reference pathway by orthology. The organism may not use every step.
Class: Environmental Information Processing > Membrane transport

Gram-negative bacteria secrete a wide range of proteins whose functions include biogenesis of organelles, such as pilli and flagella, nutrient acquisition, virulence, and efflux of drugs and other toxins. Six distinct secretion systems have been shown to mediate protein export through the inner and outer membranes of Gram-negative bacteria. These pathways are highly conserved throughout the Gram-negative bacterial species. In Gram-positive bacteria, secreted proteins are commonly translocated across the single membrane by the Sec pathway or the two-arginine (Tat) pathway.

Genes
- HMPREF0659_A5788: putative septum site-determining protein MinC [K12340]
- secD (HMPREF0659_A6315): export membrane protein SecD [K12257]
- secE (HMPREF0659_A5294): preprotein translocase, SecE subunit [K03073]
- secG (HMPREF0659_A5951): preprotein translocase, SecG subunit [K03075]
- secY (HMPREF0659_A5335): preprotein translocase, SecY subunit [K03076]
- yajC (HMPREF0659_A6030): preprotein translocase, YajC subunit [K03210]
- yidC (HMPREF0659_A6995): membrane protein insertase, YidC/Oxa1 family domain protein [K03217]
- secA (HMPREF0659_A6694): preprotein translocase, SecA subunit [K03070; EC 7.4.2.8]
- ftsY (HMPREF0659_A6835): signal recognition particle-docking protein FtsY [K03110]
- ffh (HMPREF0659_A5970): signal recognition particle protein [K03106; EC 3.6.5.4]
